# Valine, leucine and isoleucine biosynthesis - Marinobacter nauticus ATCC 49840
KEGG pathway mhc00290
Organism: Marinobacter nauticus ATCC 49840 (Prokaryotes > Bacteria > other Gammaproteobacteria > Marinobacter)
Genes are placed on KEGG's reference pathway by orthology. The organism may not use every step.
Class: Metabolism > Amino acid metabolism

[Valine/isoleucine biosynthesis, pyruvate => valine / 2-oxobutanoate => isoleucine (module M00019, complete in this genome)]
(1) Pyruvate => (S)-2-Acetolactate. (S)-2-Acetolactate + CO2 <=> 2 Pyruvate (R00226, EC 2.2.1.6). Catalysed by acetolactate synthase I/II/III large subunit: MARHY0901, ilvI (MARHY0754), ilvG (MARHY1178), alsS (MARHY3231); acetolactate synthase I/III small subunit: ilvH (MARHY0755); acetolactate synthase II small subunit: ilvM (MARHY1177).
(2) (S)-2-Acetolactate <=> 3-Hydroxy-3-methyl-2-oxobutanoic acid (R05071, EC 1.1.1.86). Catalysed by ketol-acid reductoisomerase: ilvC (MARHY0756).
(3) 3-Hydroxy-3-methyl-2-oxobutanoic acid <=> (R)-2,3-Dihydroxy-3-methylbutanoate. (R)-2,3-Dihydroxy-3-methylbutanoate + NADP+ <=> 3-Hydroxy-3-methyl-2-oxobutanoic acid + NADPH + H+ (R04440, EC 1.1.1.86). Catalysed by ketol-acid reductoisomerase: ilvC.
  Alternative to steps 2-3: (S)-2-Acetolactate => (R)-2,3-Dihydroxy-3-methylbutanoate. (R)-2,3-Dihydroxy-3-methylbutanoate + NADP+ <=> (S)-2-Acetolactate + NADPH + H+ (R04439, EC 1.1.1.86). Catalysed by ketol-acid reductoisomerase: ilvC.
(4) (R)-2,3-Dihydroxy-3-methylbutanoate => 3-Methyl-2-oxobutanoic acid. (R)-2,3-Dihydroxy-3-methylbutanoate <=> 3-Methyl-2-oxobutanoic acid + H2O (R04441, EC 4.2.1.9). Catalysed by dihydroxy-acid dehydratase: ilvD (MARHY0823), ilvD (MARHY1176).
(5) 3-Methyl-2-oxobutanoic acid => L-Valine. L-Valine + 2-Oxoglutarate <=> 3-Methyl-2-oxobutanoic acid + L-Glutamate (R01214, EC 2.6.1.42). Catalysed by branched-chain amino acid aminotransferase: ilvE (MARHY0644).
(6) New starting compound: 2-Oxobutanoate => (S)-2-Aceto-2-hydroxybutanoate. Pyruvate + 2-Oxobutanoate <=> (S)-2-Aceto-2-hydroxybutanoate + CO2 (R08648, EC 2.2.1.6). Catalysed by acetolactate synthase I/II/III large subunit: MARHY0901, ilvI, ilvG, alsS; acetolactate synthase I/III small subunit: ilvH; acetolactate synthase II small subunit: ilvM.
(7) (S)-2-Aceto-2-hydroxybutanoate <=> (R)-3-Hydroxy-3-methyl-2-oxopentanoate (R05069, EC 1.1.1.86). Catalysed by ketol-acid reductoisomerase: ilvC.
(8) (R)-3-Hydroxy-3-methyl-2-oxopentanoate <=> (R)-2,3-Dihydroxy-3-methylpentanoate. (R)-2,3-Dihydroxy-3-methylpentanoate + NADP+ <=> (R)-3-Hydroxy-3-methyl-2-oxopentanoate + NADPH + H+ (R05068, EC 1.1.1.86). Catalysed by ketol-acid reductoisomerase: ilvC.
(9) (R)-2,3-Dihydroxy-3-methylpentanoate => (S)-3-Methyl-2-oxopentanoic acid. (R)-2,3-Dihydroxy-3-methylpentanoate <=> (S)-3-Methyl-2-oxopentanoic acid + H2O (R05070, EC 4.2.1.9). Catalysed by dihydroxy-acid dehydratase: ilvD.
(10) (S)-3-Methyl-2-oxopentanoic acid => L-Isoleucine. L-Isoleucine + 2-Oxoglutarate <=> (S)-3-Methyl-2-oxopentanoic acid + L-Glutamate (R02199, EC 2.6.1.42). Catalysed by branched-chain amino acid aminotransferase: ilvE.

[Leucine biosynthesis, 2-oxoisovalerate => 2-oxoisocaproate (module M00432, complete in this genome)]
(1) 3-Methyl-2-oxobutanoic acid + Acetyl-CoA => alpha-Isopropylmalate. alpha-Isopropylmalate + CoA <=> Acetyl-CoA + 3-Methyl-2-oxobutanoic acid + H2O (R01213, EC 2.3.3.13). Catalysed by 2-isopropylmalate synthase: leuA (MARHY0767), leuA (MARHY1577).
(2) alpha-Isopropylmalate <=> (2R,3S)-3-Isopropylmalate. alpha-Isopropylmalate <=> 2-Isopropylmaleate + H2O (R03968, EC 4.2.1.33). Catalysed by 3-isopropylmalate/(R)-2-methylmalate dehydratase large subunit: leuC (MARHY1720); 3-isopropylmalate/(R)-2-methylmalate dehydratase small subunit: leuD (MARHY1721). Then: (2R,3S)-3-Isopropylmalate <=> 2-Isopropylmaleate + H2O (R04001, EC 4.2.1.33). Catalysed by 3-isopropylmalate/(R)-2-methylmalate dehydratase large subunit: leuC; 3-isopropylmalate/(R)-2-methylmalate dehydratase small subunit: leuD.
(3) (2R,3S)-3-Isopropylmalate => 4-Methyl-2-oxopentanoate. (2R,3S)-3-Isopropylmalate + NAD+ <=> (2S)-2-Isopropyl-3-oxosuccinate + NADH + H+ (R04426, EC 1.1.1.85). Catalysed by 3-isopropylmalate dehydrogenase: leuB (MARHY1722). Then: 4-Methyl-2-oxopentanoate + CO2 <=> (2S)-2-Isopropyl-3-oxosuccinate (R01652). Non-enzymatic.

[Isoleucine biosynthesis, pyruvate => 2-oxobutanoate (module M00535, partly present)]
(1) Pyruvate => (R)-2-Methylmalate. Reaction R07399. No gene is listed for this step.
(2) (R)-2-Methylmalate => 2-Methylmaleate. (R)-2-Methylmalate <=> 2-Methylmaleate + H2O (R03896, EC 4.2.1.35). Catalysed by 3-isopropylmalate/(R)-2-methylmalate dehydratase large subunit: leuC; 3-isopropylmalate/(R)-2-methylmalate dehydratase small subunit: leuD.
(3) 2-Methylmaleate => D-erythro-3-Methylmalate. 2-Methylmaleate + H2O <=> D-erythro-3-Methylmalate (R03898, EC 4.2.1.35). Catalysed by 3-isopropylmalate/(R)-2-methylmalate dehydratase large subunit: leuC; 3-isopropylmalate/(R)-2-methylmalate dehydratase small subunit: leuD.
(4) D-erythro-3-Methylmalate => 2-Oxobutanoate. 2-Oxobutanoate + CO2 + NADH + H+ <=> D-erythro-3-Methylmalate + NAD+ (R00994, EC 1.1.1.85). Catalysed by 3-isopropylmalate dehydrogenase: leuB.

[Further reactions]
  L-Threonine => 2-Oxobutanoate. L-Threonine <=> 2-Oxobutanoate + Ammonia (R00996, EC 4.3.1.19). Catalysed by threonine dehydratase: ilvA (MARHY3317).
  3-Methyl-2-oxobutanoic acid <=> L-Valine. L-Valine + Pyruvate <=> 3-Methyl-2-oxobutanoic acid + L-Alanine (R01215, EC 2.6.1.66). Catalysed by valine--pyruvate aminotransferase: avtA (MARHY2344); alanine-synthesizing transaminase: MARHY1534.
  3-Methyl-2-oxobutanoic acid => L-Valine. L-Valine + H2O + NAD+ <=> 3-Methyl-2-oxobutanoic acid + Ammonia + NADH + H+ (R01434, EC 1.4.1.9). Catalysed by leucine dehydrogenase: leuDH (MARHY2772).
  (S)-3-Methyl-2-oxopentanoic acid => L-Isoleucine. L-Isoleucine + NAD+ + H2O <=> (S)-3-Methyl-2-oxopentanoic acid + Ammonia + NADH + H+ (R02196, EC 1.4.1.9). Catalysed by leucine dehydrogenase: leuDH.
  L-Leucine <=> 4-Methyl-2-oxopentanoate. L-Leucine + H2O + NAD+ <=> 4-Methyl-2-oxopentanoate + Ammonia + NADH + H+ (R01088, EC 1.4.1.9). Catalysed by leucine dehydrogenase: leuDH.
  L-Leucine <=> 4-Methyl-2-oxopentanoate. L-Leucine + 2-Oxoglutarate <=> 4-Methyl-2-oxopentanoate + L-Glutamate (R01090, EC 2.6.1.42). Catalysed by branched-chain amino acid aminotransferase: ilvE.

[Modules complete in this genome]
  Valine/isoleucine biosynthesis, pyruvate => valine / 2-oxobutanoate => isoleucine (M00019)
  Isoleucine biosynthesis, threonine => 2-oxobutanoate => isoleucine (M00570)
  Leucine biosynthesis, 2-oxoisovalerate => 2-oxoisocaproate (M00432)
